Organism: Komagataeibacter melaceti. Proteins placed by automatic annotation (unreviewed entries).

Sub-pathway: acetyl-CoA from acetate
Step 1 of 2: acetate kinase (EC 2.7.2.1). Genes: ackA (DY926_03665, A0A371Z300)
  acetate + ATP = acetyl phosphate + ADP [RHEA:11352]

Pathway: acetyl-CoA biosynthesis (metabolic intermediate biosynthesis) in Komagataeibacter melaceti.
